One subsystem of AGORA2 Alistipes shahii ERR2221376, a genome-scale metabolic model of Alistipes shahii ERR2221376, version 2.01: 13 reactions and 11 genes.

- Aminoacetaldehyde + H2O + NAD+ <=> Glycine + 2 H+ + NADH in the cytosol. aldehyde dehydrogenase (aminoacetaldehyde, nad[c]) (EC 1.2.1.3), encoded by ERR2221376.contigs.RAST.CDS.2277. MetaNetX MNXR27865.
- Acetate + ATP <=> Acetyl phosphate + ADP in the cytosol. acetate kinase (EC 2.7.2.1), encoded by ERR2221376.contigs.RAST.CDS.455. MetaNetX MNXR390.
- Acetyl-CoA + phosphate <=> Acetyl phosphate + CoA in the cytosol. phosphotransacetylase (EC 2.3.1.8), no gene assigned. MetaNetX MNXR4502.
- butanol + NAD+ <=> Butanal + H+ + NADH in the cytosol. alcohol dehydrogenase (butanol) (EC 1.1.1.-), encoded by unknown gene and ERR2221376.contigs.RAST.CDS.3050. MetaNetX MNXR15352.
- L-malate + NADP+ => CO2 + NADPH + Pyruvate in the cytosol. Malic Enzyme (NADP) (EC 1.1.1.40), encoded by ERR2221376.contigs.RAST.CDS.1619. Rhea 18256; KEGG R00216; MetaNetX MNXR101443.
- D-lactate + NAD+ <=> H+ + NADH + Pyruvate in the cytosol. D-Lactate Dehydrogenase (EC 1.1.1.28), encoded by ERR2221376.contigs.RAST.CDS.1200. Rhea 16372; KEGG R00704; MetaNetX MNXR101037.
- CoA + Pyruvate => Acetyl-CoA + Formate in the cytosol. pyruvate formate lyase (EC 2.3.1.54), encoded by ERR2221376.contigs.RAST.CDS.2817 or ERR2221376.contigs.RAST.CDS.2818. MetaNetX MNXR4175.
- Acetyl-CoA + CO2 + Reduced ferredoxin <=> CoA + Oxidized ferredoxin + H+ + Pyruvate in the cytosol. Pyruvate-flavodoxin oxidoreductase (EC 1.2.7.-) (EC 1.2.7.1), encoded by ERR2221376.contigs.RAST.CDS.502. MetaNetX MNXR84837.
- Dihydroxyacetone phosphate => methylglyoxal + phosphate in the cytosol. Methylglyoxal Synthase (EC 4.2.3.3), encoded by ERR2221376.contigs.RAST.CDS.1147. Rhea 17940; KEGG R01016; MetaNetX MNXR101551.
- Reduced glutathione + methylglyoxal => (R)-S-lactoylglutathionate(1-) in the cytosol. Lactoylglutathione Lyase (EC 4.4.1.5), encoded by ERR2221376.contigs.RAST.CDS.740. Rhea 19072; KEGG R02530; MetaNetX MNXR100355.
- H2O + (R)-S-lactoylglutathionate(1-) => Reduced glutathione + H+ + D-lactate in the cytosol. Hydroxyacylglutathione Hydrolase (EC 3.1.2.6), encoded by ERR2221376.contigs.RAST.CDS.2308. Rhea 25248; KEGG R01736; MetaNetX MNXR100353.
- 2 Ferricytochrome c + D-lactate => 2 Ferrocytochrome C + 2 H+ + Pyruvate in the cytosol. D-Lactate dehydrogenase irreversible (EC 1.1.2.4, 1.1.2.5), encoded by ERR2221376.contigs.RAST.CDS.1200. MetaNetX MNXR68632.
- D-lactate + Ubiquinone-8 => Pyruvate + Ubiquinol-8 in the cytosol. D-lactate dehydrogenase (EC 1.1.2.4), encoded by ERR2221376.contigs.RAST.CDS.1200. MetaNetX MNXR69308.

Genes: ERR2221376.contigs.RAST.CDS.2277, ERR2221376.contigs.RAST.CDS.455, ERR2221376.contigs.RAST.CDS.3050, ERR2221376.contigs.RAST.CDS.1200, ERR2221376.contigs.RAST.CDS.2308, ERR2221376.contigs.RAST.CDS.740, ERR2221376.contigs.RAST.CDS.1619, ERR2221376.contigs.RAST.CDS.1147, ERR2221376.contigs.RAST.CDS.2817, ERR2221376.contigs.RAST.CDS.2818, ERR2221376.contigs.RAST.CDS.502

Subsystem: Pyruvate metabolism